Pathway: Allograft rejection - Bubalus bubalis (water buffalo)
KEGG pathway bbub05330
Organism: Bubalus bubalis (water buffalo) (Eukaryotes > Animals > Mammals > Artiodactyla)
The steps and any description are KEGG's general ones. This genome's genes are matched to them by orthology.
Class: Human Diseases > Immune disease

Interactions and regulation (reference wiring, genes placed by orthology):
* 102390435 [MHC1] group (102390435 [MHC1], 102392615 [MHC1], 102393680 [MHC1], 102394332 [MHC1], 102394968 [MHC1], 102398125 [MHC1], 102402481 [MHC1], 102406719 [MHC1], 102410916 [MHC1], 102412126 [MHC1], 102412769 [MHC1], 102413969 [MHC1]) activates 102388997 [TRAV].
* CD80/CD86 activates CD28.
* FASLG activates FAS.
* 102389065 [MHC2] group (102389065 [MHC2], 102389605 [MHC2], 102389936 [MHC2], 102390270 [MHC2], 102392808 [MHC2], 102393133 [MHC2], 102394631 [MHC2], 102407601 [MHC2], 102408905 [MHC2], 102409438 [MHC2], 102409778 [MHC2], 112578753 [MHC2]) activates 102388997 [TRAV].
* CD40LG activates CD40.
* 112582609 [IGH]/112582664 [IGH] binds 102392615 [MHC1] group (102390435 [MHC1], 102392615 [MHC1], 102393680 [MHC1], 102394332 [MHC1], 102394968 [MHC1], 102398125 [MHC1], 102402481 [MHC1], 102406719 [MHC1], 102410916 [MHC1], 102412126 [MHC1], 102412769 [MHC1], 102413969 [MHC1], 102389065 [MHC2], 102389605 [MHC2], 102389936 [MHC2], 102390270 [MHC2], 102392808 [MHC2], 102393133 [MHC2], 102394631 [MHC2], 102407601 [MHC2], 102408905 [MHC2], 102409438 [MHC2], 102409778 [MHC2], 112578753 [MHC2]).

Genes:
* 102411756: mast cell protease 1A-like [K01353; EC 3.4.21.79]
* 112580796: duodenase-1-like [K01353; EC 3.4.21.79]
* TNF (102392112): tumor necrosis factor isoform X1 [K03156]
* CD40 (102395805): tumor necrosis factor receptor superfamily member 5 isoform X2 [K03160]
* CD40LG (102398646): CD40 ligand [K03161]
* FASLG (102404535): tumor necrosis factor ligand superfamily member 6 isoform X1 [K04389]
* FAS (102408756): tumor necrosis factor receptor superfamily member 6 [K04390]
* IFNG (102416494): interferon gamma precursor [K04687]
* IL12A (102406980): interleukin-12 subunit alpha precursor [K05406]
* CD80 (102404837): T-lymphocyte activation antigen CD80 isoform X3 [K05412]
* CD86 (102406557): T-lymphocyte activation antigen CD86 isoform X2 [K05413]
* IL12B (102409559): interleukin-12 subunit beta isoform X1 [K05425]
* IL5 (102398309): interleukin-5 precursor [K05428]
* IL2 (102395421): interleukin-2 precursor [K05429]
* IL4 (102397131): interleukin-4 precursor [K05430]
* IL10 (102400790): interleukin-10 precursor [K05443]
* CD28 (102400522): T-cell-specific surface glycoprotein CD28 isoform X1 [K06470]
* 102390435: BOLA class I histocompatibility antigen, alpha chain BL3-6 isoform X1 [K06751]
* 102392615: H-2 class I histocompatibility antigen, Q10 alpha chain isoform X1 [K06751]
* 102393680: BOLA class I histocompatibility antigen, alpha chain BL3-7 [K06751]
* 102394332: BOLA class I histocompatibility antigen, alpha chain BL3-6 [K06751]
* 102394968: BOLA class I histocompatibility antigen, alpha chain BL3-7 isoform X1 [K06751]
* 102398125: BOLA class I histocompatibility antigen, alpha chain BL3-7 isoform X2 [K06751]
* 102402481: BOLA class I histocompatibility antigen, alpha chain BL3-7 isoform X1 [K06751]
* 102406719: LOW QUALITY PROTEIN: BOLA class I histocompatibility antigen, alpha chain BL3-7-like [K06751]
* 102410916: BOLA class I histocompatibility antigen, alpha chain BL3-7 isoform X3 [K06751]
* 102412126: BOLA class I histocompatibility antigen, alpha chain BL3-7-like [K06751]
* 102412769: BOLA class I histocompatibility antigen, alpha chain BL3-7 isoform X3 [K06751]
* 102413969: LOW QUALITY PROTEIN: BOLA class I histocompatibility antigen, alpha chain BL3-7 [K06751]
* 102389065: DLA class II histocompatibility antigen, DR-1 beta chain isoform X2 [K06752]
* 102389605: SLA class II histocompatibility antigen, DQ haplotype D alpha chain [K06752]
* 102389936: rano class II histocompatibility antigen, A beta chain isoform X1 [K06752]
* 102390270: HLA class II histocompatibility antigen, DO beta chain isoform X1 [K06752]
* 102392808: HLA class II histocompatibility antigen, DM beta chain [K06752]
* 102393133: HLA class II histocompatibility antigen, DM alpha chain [K06752]
* 102394631: HLA class II histocompatibility antigen, DO alpha chain isoform X1 [K06752]
* 102407601: mamu class II histocompatibility antigen, DR alpha chain-like [K06752]
* 102408905: DLA class II histocompatibility antigen, DR-1 beta chain [K06752]
* 102409438: SLA class II histocompatibility antigen, DQ haplotype D alpha chain [K06752]
* 102409778: boLa class II histocompatibility antigen, DQB*0101 beta chain isoform X2 [K06752]
* 112578753: H-2 class II histocompatibility antigen, E-S beta chain [K06752]
* 112582609: immunoglobulin heavy chain [K06856]
* 112582664: immunoglobulin heavy chain [K06856]
* PRF1 (102402753): perforin-1 [K07818]
* 102388997: T cell receptor alpha chain V region [K10784]
